Methylglyoxal degradation in Polynucleobacter victoriensis

Class: Secondary metabolite metabolism. Proteins placed by automatic annotation (unreviewed entries).

Sub-pathway: (R)-lactate from methylglyoxal
Step 1 of 2: lactoylglutathione lyase (EC 4.4.1.5). Genes: SAMN06295916_0018 (A0A212T048)
  (R)-S-lactoylglutathione = methylglyoxal + glutathione [RHEA:19069]
Step 2 of 2: hydroxyacylglutathione hydrolase (EC 3.1.2.6). Genes: gloB (SAMN06295916_1577, A0A212U2I3)
  an S-(2-hydroxyacyl)glutathione + H2O = a 2-hydroxy carboxylate + glutathione + H(+) [RHEA:21864]
